L-valine degradation I

Organism: Miscanthus sinensis
Source: MsinensisCyc enzyme list, placed on PMN pathways by enzyme name (computationally predicted pathway/genome database)

Identifier: VALDEG-PWY
Pathway class: L-valine Degradation
Linked pathways: 3-methyl-2-oxobutanoate -> phosphopantothenate biosynthesis I
Evidence in the reference record: computational

Summary (from the reference record of this pathway):
In plants the branched-chain amino acids, leucine, isoleucine and valine, can be broken down. The end products of the catabolic pathways, acetyl-CoA, propionyl-CoA and acetoacetate, enter the TCA cycle to generate energy. The branched-chain amino acids promote their own degradations, but only during seed germination, senescence, or under sugar starvation. It suggests the degradation pathways provide alternative carbon sources for the plant during severe conditions. In addition, the branched-chain amino acids and their derived alpha-keto acids are cytotoxic. Thus the degradation pathways may be an important detoxification mechanism to prevent their build-up. Degradation of the three branched-chain amino acids shares the same enzymes for the initial steps. All the Arabidopsis enzymes for leucine degradation have been detected in mitochondria[PMID 14764908], suggesting a mitochondrial location of the pathway. A few later step enzymes for isoleucine and valine degradation were not detected in this organelle. Rather, they were found in peroxisomes. It is possible that the degradation of isoleucine and valine spans mitochondria and peroxisomes in Arabidopsis[PMID 14764908]. In some other plants including mung bean and sunflower, isolated peroxisomes can convert labeled branched-chain amino acids to propionyl- and acetyl-CoAs. It indicates peroxisomes could be the sole location of branched-chain amino acid degradation pathways in certain species[PMID 16666252, 16667190].

Reaction steps:
1. L-valine + 2-oxoglutarate <=> L-glutamate + 3-methyl-2-oxobutanoate (EC 2.6.1.42; BRANCHED-CHAINAMINOTRANSFERVAL-RXN)
   no enzyme is linked to this step in the database
2. 3-methyl-2-oxobutanoate + coenzyme A + NAD+ => isobutanoyl-CoA + CO2 + NADH (EC 1.2.1.25; 1.2.1.25-RXN)
   no enzyme is linked to this step in the database
3. isobutanoyl-CoA + an oxidized electron-transfer flavoprotein + H+ => methylacrylyl-CoA + a reduced electron-transfer flavoprotein (EC 1.3.8.5; MEPROPCOA-FAD-RXN)
   no enzyme is linked to this step in the database
4. methylacrylyl-CoA + H2O => (S)-3-hydroxy-isobutanoyl-CoA (EC 4.2.1.17; METHYLACYLYLCOA-HYDROXY-RXN)
   no enzyme is linked to this step in the database
5. (S)-3-hydroxy-isobutanoyl-CoA + H2O => (S)-3-hydroxy-isobutanoate + H+ + coenzyme A (EC 3.1.2.4; 3-HYDROXYISOBUTYRYL-COA-HYDROLASE-RXN)
   enzyme: 3-hydroxyisobutyryl-CoA hydrolase, encoded by Misin18G173100, Misin02G264300, Misin05G265100, Misin19G171000, Misin02G276700, Misin01G286800, Misin06G264000, Misin09G181700, Misin09G181800, Misin06G001700
6. (S)-3-hydroxy-isobutanoate + NAD+ => H+ + NADH + (S)-methylmalonate-semialdehyde (EC 1.1.1.31; 3-HYDROXYISOBUTYRATE-DEHYDROGENASE-RXN)
   enzyme: 3-hydroxyisobutyrate dehydrogenase, encoded by MisinT052800, Misin18G227900
7. (S)-methylmalonate-semialdehyde + coenzyme A + NAD+ + H2O => propanoyl-CoA + hydrogen carbonate + NADH + H+ (EC 1.2.1.27; RXN-11213)
   enzyme: methylmalonate-semialdehyde dehydrogenase, encoded by Misin12G078000, Misin04G060900, Misin03G053700
8. L-glutamate + (S)-methylmalonate-semialdehyde <=> 2-oxoglutarate + (S)-3-amino-2-methylpropanoate (EC 2.6.1.22; 2.6.1.22-RXN)
   no enzyme is linked to this step in the database
   follows step 6

Genes (15): Misin18G173100, Misin02G264300, Misin05G265100, Misin19G171000, Misin02G276700, Misin01G286800, Misin06G264000, Misin09G181700, Misin09G181800, Misin06G001700, MisinT052800, Misin18G227900, Misin12G078000, Misin04G060900, Misin03G053700
